A KEGG organism pathway
Organism: Klebsiella quasivariicola (Prokaryotes > Bacteria > Enterobacteria > Klebsiella)
Genes are placed on KEGG's reference pathway by orthology. The organism may not use every step.
Only part of this genome's gene assignments is listed here.

Genes:
  B8P98_07920: NAD-dependent DNA ligase LigA [K01972; EC 6.5.1.2]
  holB (B8P98_17755): DNA polymerase III subunit delta' [K02341; EC 2.7.7.7]
  B8P98_29510: DNA polymerase III subunit theta [K02345; EC 2.7.7.7]

This pathway is DNA replication - Klebsiella quasivariicola.
KEGG pathway kqv03030
Class: Genetic Information Processing > Replication and repair

A complex network of interacting proteins and enzymes is required for DNA replication. Generally, DNA replication follows a multistep enzymatic pathway. At the DNA replication fork, a DNA helicase (DnaB or MCM complex) precedes the DNA synthetic machinery and unwinds the duplex parental DNA in cooperation with the SSB or RPA. On the leading strand, replication occurs continuously in a 5 to 3 direction, whereas on the lagging strand, DNA replication occurs discontinuously by synthesis and joining of short Okazaki fragments. In prokaryotes, the leading strand replication apparatus consists of a DNA polymerase (pol III core), a sliding clamp (beta), and a clamp loader (gamma delta complex). The DNA primase (DnaG) is needed to form RNA primers. Normally, during replication of the lagging-strand DNA template, an RNA primer is removed either by an RNase H or by the 5 to 3 exonuclease activity of DNA pol I, and the DNA ligase joins the Okazaki fragments. In eukaryotes, three DNA polymerases (alpha, delta, and epsilon) have been identified. DNA primase forms a permanent complex with DNA polymerase alpha. PCNA and RFC function as a clamp and a clamp loader. FEN 1 and RNase H1 remove the RNA from the Okazaki fragments and DNA ligase I joins the DNA.
